One subsystem of EMBL GEMs Cryobacterium psychrotolerans CGMCC 1 5382, a genome-scale metabolic model of Cryobacterium psychrotolerans CGMCC 1 5382: 11 reactions and 11 genes.
The model file names no subsystems; reactions are grouped by the subsystem or pathway that their identifiers have in BiGG, VMH, KEGG or MetaCyc, so a group may be only a fragment of its pathway.

1. Beta-D-Glucose-6-phosphate NADP+ 1-oxoreductase, EC 1.1.1.49
   NADP+ + Beta D glucose 6 phosphate => 6-phospho-D-glucono-1,5-lactone + H+ + NADPH  (cytosol)
   Genes: WP_092324253.1

2. Glucose 6-phosphate dehydrogenase, EC 1.1.1.49
   D-Glucose 6-phosphate + NADP+ <=> 6-phospho-D-glucono-1,5-lactone + H+ + NADPH  (cytosol)
   Genes: WP_092321983.1 or WP_092324253.1

3. 6-phosphogluconolactonase, EC 3.1.1.31
   6-phospho-D-glucono-1,5-lactone + H2O => 6-Phospho-D-gluconate + H+  (cytosol)
   Genes: WP_092321984.1

4. 6-phosphogluconate dehydratase, EC 4.2.1.12
   6-Phospho-D-gluconate => 2-Dehydro-3-deoxy-D-gluconate 6-phosphate + H2O  (cytosol)

5. 2-dehydro-3-deoxy-phosphogluconate aldolase, EC 4.1.2.55
   2-Dehydro-3-deoxy-D-gluconate 6-phosphate => Glyceraldehyde 3-phosphate + Pyruvate  (cytosol)
   Genes: WP_092324088.1

6. Transaldolase, EC 2.2.1.2
   Glyceraldehyde 3-phosphate + Sedoheptulose 7-phosphate <=> D-Erythrose 4-phosphate + D-Fructose 6-phosphate  (cytosol)
   Genes: WP_092321980.1 or WP_092324075.1

7. Transketolase, EC 2.2.1.1
   D-Erythrose 4-phosphate + D-Xylulose 5-phosphate <=> D-Fructose 6-phosphate + Glyceraldehyde 3-phosphate  (cytosol)
   Genes: WP_092321978.1

8. Transketolase, EC 2.2.1.1
   Alpha-D-Ribose 5-phosphate + D-Xylulose 5-phosphate <=> Glyceraldehyde 3-phosphate + Sedoheptulose 7-phosphate  (cytosol)
   Genes: WP_092321978.1

9. Phosphogluconate dehydrogenase, EC 1.1.1.44
   6-Phospho-D-gluconate + NADP+ => CO2 + NADPH + D-Ribulose 5-phosphate  (cytosol)
   Genes: WP_092321233.1 or WP_092322681.1

10. Ribulose 5-phosphate 3-epimerase, EC 5.1.3.1
   D-Ribulose 5-phosphate <=> D-Xylulose 5-phosphate  (cytosol)
   Genes: WP_092322028.1

11. Ribose-5-phosphate isomerase, EC 5.3.1.6
   Alpha-D-Ribose 5-phosphate <=> D-Ribulose 5-phosphate  (cytosol)
   Genes: WP_092323765.1

Genes: WP_092324088.1, WP_092324253.1, WP_092321983.1, WP_092321233.1, WP_092322681.1, WP_092321984.1, WP_092322028.1, WP_092323765.1, WP_092321980.1, WP_092324075.1, WP_092321978.1

Subsystem: Pentose phosphate pathway